Ctps1
Organism: Mus musculus (translated from human by orthology)
Identifier: P70698
Protein name: CTP synthase 1

Regulation collected from pathway and interaction resources:
1. Prkaca (cAMP-dependent protein kinase catalytic subunit alpha) acts on Ctps1 [PhosphoSite, iPTMnet, phosphoELM; PMID 17189248, 17463002]
2. Gsk3b (Glycogen synthase kinase-3 beta) inhibits Ctps1 [PhosphoSite, SIGNOR; PMID 17681942]
3. Myc (Myc proto-oncogene protein) activates Ctps1 [SPIKE; PMID 17093053]
4. Prkca activates (majority of sources) or inhibits Ctps1 [PhosphoSite, SIGNOR, iPTMnet, phosphoELM; PMID 17463002]
5. Signalling regulators without a cited paper, each acts on Ctps1: Gsk3a [iPTMnet]; Prkx [PhosphoSite, phosphoELM]
6. Myc (Myc proto-oncogene protein) induces transcription of Ctps1 [Pavlidis2021; PMID 18628958]
7. Twist1 (Twist-related protein 1) induces transcription of Ctps1 [SIGNOR, TRRUST, DoRothEA confidence D; PMID 19051271]
8. Twist2 induces transcription of Ctps1 [SIGNOR, TRRUST, DoRothEA confidence D; PMID 19051271]
9. Phosphorylation at Thr455 by Prkca [SIGNOR; PMID 17463002]; Prkca [PhosphoSite, SIGNOR, phosphoELM; PMID 17463002]; Prkaca [PhosphoSite, phosphoELM]; Prkx [PhosphoSite, phosphoELM]
10. Phosphorylation at Ser462 by Prkca [SIGNOR; PMID 17463002]; Prkca [PhosphoSite, SIGNOR, phosphoELM; PMID 17463002]
11. Phosphorylation at Ser571 by Gsk3b [PhosphoSite, SIGNOR; PMID 17681942]
12. Phosphorylation at Ser574 by Gsk3b [SIGNOR; PMID 17681942]
13. Phosphorylation at Ser575 by Gsk3b [SIGNOR; PMID 17681942]
14. Binding partners, no direction known: Ctps1 [HINT, HuRI, IntAct; PMID 16820675, 28459447, 34583994, 25416956, 32296183]; Ctps2 [HINT, HuRI, IntAct; PMID 33961781, 35271311, 28514442, 32296183]; Ywhag [HPRD, SPIKE; PMID 15324660, 17145710]